L-tryptophan biosynthesis in Methanofervidicoccus abyssi

Class: Amino-acid biosynthesis. Proteins placed by automatic annotation (unreviewed entries).

Sub-pathway: L-tryptophan from chorismate
Step 1 of 5: anthranilate synthase (EC 4.1.3.27). Genes: trpE (MHHB_P1193, A0A401HRW0)
  chorismate + L-glutamine = anthranilate + pyruvate + L-glutamate + H(+) [RHEA:21732]
Step 2 of 5: anthranilate phosphoribosyltransferase (EC 2.4.2.18). Genes: trpD (MHHB_P0247, A0A401HP85)
  N-(5-phospho-beta-D-ribosyl)anthranilate + diphosphate = 5-phospho-alpha-D-ribose 1-diphosphate + anthranilate [RHEA:11768]
Step 3 of 5: phosphoribosylanthranilate isomerase (EC 5.3.1.24). Genes: trpF (MHHB_P0564, A0A401HPY8)
  N-(5-phospho-beta-D-ribosyl)anthranilate = 1-(2-carboxyphenylamino)-1-deoxy-D-ribulose 5-phosphate [RHEA:21540]
Step 4 of 5: indole-3-glycerol-phosphate synthase (EC 4.1.1.48). Genes: MHHB_P0248 (A0A401HP82)
  1-(2-carboxyphenylamino)-1-deoxy-D-ribulose 5-phosphate + H(+) = (1S,2R)-1-C-(indol-3-yl)glycerol 3-phosphate + CO2 + H2O [RHEA:23476]
Step 5 of 5: tryptophan synthase (EC 4.2.1.20). Genes: trpA (MHHB_P1192, A0A401HRZ4), trpB (MHHB_P1191, A0A401HS33)
  (1S,2R)-1-C-(indol-3-yl)glycerol 3-phosphate + L-serine = D-glyceraldehyde 3-phosphate + L-tryptophan + H2O [RHEA:10532]
